Pathway: Fatty acid degradation - Struthio camelus australis (South African ostrich)
KEGG pathway scam00071
Organism: Struthio camelus australis (South African ostrich) (Eukaryotes > Animals > Birds > Palaeognathae)
Derived from the reference map by orthology, which does not show that the pathway is active here.
Class: Metabolism > Lipid metabolism

beta-Oxidation (module M00087, complete in this genome):
(1) Palmitoyl-CoA => trans-Hexadec-2-enoyl-CoA. Palmitoyl-CoA + FAD <=> trans-Hexadec-2-enoyl-CoA + FADH2 (R01279, EC 1.3.3.6, 1.3.8.7, 1.3.8.8, 1.3.8.9). Catalysed by acyl-CoA oxidase: ACOX3 (104151381), ACOX1 (104138600); acyl-CoA dehydrogenase: ACADM (104143245); long-chain-acyl-CoA dehydrogenase: ACADL (104153015); very long chain acyl-CoA dehydrogenase: ACADVL (104153221).
(2) trans-Hexadec-2-enoyl-CoA <=> (S)-3-Hydroxyhexadecanoyl-CoA. (S)-3-Hydroxyhexadecanoyl-CoA <=> trans-Hexadec-2-enoyl-CoA + H2O (R04738, EC 4.2.1.17). Catalysed by enoyl-CoA hydratase: ECHS1 (104149535); enoyl-CoA hydratase / 3-hydroxyacyl-CoA dehydrogenase / 3,2-trans-enoyl-CoA isomerase: EHHADH (104154206); enoyl-CoA hydratase / long-chain 3-hydroxyacyl-CoA dehydrogenase: HADHA (104140737).
(3) (S)-3-Hydroxyhexadecanoyl-CoA <=> 3-Oxopalmitoyl-CoA. (S)-3-Hydroxyhexadecanoyl-CoA + NAD+ <=> 3-Oxopalmitoyl-CoA + NADH + H+ (R04737, EC 1.1.1.211, 1.1.1.35). Catalysed by 3-hydroxyacyl-CoA dehydrogenase: HADH (104153502); enoyl-CoA hydratase / 3-hydroxyacyl-CoA dehydrogenase / 3,2-trans-enoyl-CoA isomerase: EHHADH; enoyl-CoA hydratase / long-chain 3-hydroxyacyl-CoA dehydrogenase: HADHA.
(4) 3-Oxopalmitoyl-CoA <=> Tetradecanoyl-CoA + Acetyl-CoA. Tetradecanoyl-CoA + Acetyl-CoA <=> CoA + 3-Oxopalmitoyl-CoA (R03991, EC 2.3.1.16). Catalysed by acetyl-CoA acyltransferase 2: ACAA2 (104138525); acetyl-CoA acyltransferase: HADHB (104140729); acetyl-CoA acyltransferase 1: ACAA1 (104150768).
(5) Tetradecanoyl-CoA => trans-Tetradec-2-enoyl-CoA. Tetradecanoyl-CoA + FAD <=> trans-Tetradec-2-enoyl-CoA + FADH2 (R03990, EC 1.3.3.6, 1.3.8.7, 1.3.8.8, 1.3.8.9). Catalysed by acyl-CoA oxidase: ACOX3, ACOX1; acyl-CoA dehydrogenase: ACADM; long-chain-acyl-CoA dehydrogenase: ACADL; very long chain acyl-CoA dehydrogenase: ACADVL.
(6) trans-Tetradec-2-enoyl-CoA <=> (S)-3-Hydroxytetradecanoyl-CoA. (S)-3-Hydroxytetradecanoyl-CoA <=> trans-Tetradec-2-enoyl-CoA + H2O (R04740, EC 4.2.1.17). Catalysed by enoyl-CoA hydratase: ECHS1; enoyl-CoA hydratase / 3-hydroxyacyl-CoA dehydrogenase / 3,2-trans-enoyl-CoA isomerase: EHHADH; enoyl-CoA hydratase / long-chain 3-hydroxyacyl-CoA dehydrogenase: HADHA.
(7) (S)-3-Hydroxytetradecanoyl-CoA <=> 3-Oxotetradecanoyl-CoA. (S)-3-Hydroxytetradecanoyl-CoA + NAD+ <=> 3-Oxotetradecanoyl-CoA + NADH (R04739, EC 1.1.1.211, 1.1.1.35). Catalysed by 3-hydroxyacyl-CoA dehydrogenase: HADH; enoyl-CoA hydratase / 3-hydroxyacyl-CoA dehydrogenase / 3,2-trans-enoyl-CoA isomerase: EHHADH; enoyl-CoA hydratase / long-chain 3-hydroxyacyl-CoA dehydrogenase: HADHA.
(8) 3-Oxotetradecanoyl-CoA <=> Lauroyl-CoA + Acetyl-CoA. Lauroyl-CoA + Acetyl-CoA <=> CoA + 3-Oxotetradecanoyl-CoA (R03858, EC 2.3.1.16). Catalysed by acetyl-CoA acyltransferase 2: ACAA2; acetyl-CoA acyltransferase: HADHB; acetyl-CoA acyltransferase 1: ACAA1.
(9) Lauroyl-CoA => 2-trans-Dodecenoyl-CoA. Lauroyl-CoA + FAD <=> 2-trans-Dodecenoyl-CoA + FADH2 (R03857, EC 1.3.3.6, 1.3.8.7, 1.3.8.8). Catalysed by acyl-CoA oxidase: ACOX3, ACOX1; acyl-CoA dehydrogenase: ACADM; long-chain-acyl-CoA dehydrogenase: ACADL.
(10) 2-trans-Dodecenoyl-CoA <=> (S)-3-Hydroxydodecanoyl-CoA. (S)-3-Hydroxydodecanoyl-CoA <=> 2-trans-Dodecenoyl-CoA + H2O (R04170, EC 4.2.1.17). Catalysed by enoyl-CoA hydratase: ECHS1; enoyl-CoA hydratase / 3-hydroxyacyl-CoA dehydrogenase / 3,2-trans-enoyl-CoA isomerase: EHHADH; enoyl-CoA hydratase / long-chain 3-hydroxyacyl-CoA dehydrogenase: HADHA.
(11) (S)-3-Hydroxydodecanoyl-CoA <=> 3-Oxododecanoyl-CoA. (S)-3-Hydroxydodecanoyl-CoA + NAD+ <=> 3-Oxododecanoyl-CoA + NADH + H+ (R04741, EC 1.1.1.211, 1.1.1.35). Catalysed by 3-hydroxyacyl-CoA dehydrogenase: HADH; enoyl-CoA hydratase / 3-hydroxyacyl-CoA dehydrogenase / 3,2-trans-enoyl-CoA isomerase: EHHADH; enoyl-CoA hydratase / long-chain 3-hydroxyacyl-CoA dehydrogenase: HADHA.
(12) 3-Oxododecanoyl-CoA <=> Decanoyl-CoA + Acetyl-CoA. Decanoyl-CoA + Acetyl-CoA <=> CoA + 3-Oxododecanoyl-CoA (R04742, EC 2.3.1.16). Catalysed by acetyl-CoA acyltransferase 2: ACAA2; acetyl-CoA acyltransferase: HADHB; acetyl-CoA acyltransferase 1: ACAA1.
(13) Decanoyl-CoA => trans-Dec-2-enoyl-CoA. Decanoyl-CoA + FAD <=> trans-Dec-2-enoyl-CoA + FADH2 (R04754, EC 1.3.3.6, 1.3.8.7, 1.3.8.8). Catalysed by acyl-CoA oxidase: ACOX3, ACOX1; acyl-CoA dehydrogenase: ACADM; long-chain-acyl-CoA dehydrogenase: ACADL.
(14) trans-Dec-2-enoyl-CoA <=> (S)-Hydroxydecanoyl-CoA. (S)-Hydroxydecanoyl-CoA <=> trans-Dec-2-enoyl-CoA + H2O (R04744, EC 4.2.1.17). Catalysed by enoyl-CoA hydratase: ECHS1; enoyl-CoA hydratase / 3-hydroxyacyl-CoA dehydrogenase / 3,2-trans-enoyl-CoA isomerase: EHHADH; enoyl-CoA hydratase / long-chain 3-hydroxyacyl-CoA dehydrogenase: HADHA.
(15) (S)-Hydroxydecanoyl-CoA <=> 3-Oxodecanoyl-CoA. (S)-Hydroxydecanoyl-CoA + NAD+ <=> 3-Oxodecanoyl-CoA + NADH + H+ (R04743, EC 1.1.1.211, 1.1.1.35). Catalysed by 3-hydroxyacyl-CoA dehydrogenase: HADH; enoyl-CoA hydratase / 3-hydroxyacyl-CoA dehydrogenase / 3,2-trans-enoyl-CoA isomerase: EHHADH; enoyl-CoA hydratase / long-chain 3-hydroxyacyl-CoA dehydrogenase: HADHA.
(16) 3-Oxodecanoyl-CoA <=> Octanoyl-CoA + Acetyl-CoA. Octanoyl-CoA + Acetyl-CoA <=> CoA + 3-Oxodecanoyl-CoA (R03778, EC 2.3.1.16). Catalysed by acetyl-CoA acyltransferase 2: ACAA2; acetyl-CoA acyltransferase: HADHB; acetyl-CoA acyltransferase 1: ACAA1.
(17) Octanoyl-CoA => trans-Oct-2-enoyl-CoA. Octanoyl-CoA + FAD <=> trans-Oct-2-enoyl-CoA + FADH2 (R03777, EC 1.3.3.6, 1.3.8.7, 1.3.8.8). Catalysed by acyl-CoA oxidase: ACOX3, ACOX1; acyl-CoA dehydrogenase: ACADM; long-chain-acyl-CoA dehydrogenase: ACADL.
(18) trans-Oct-2-enoyl-CoA <=> (S)-3-Hydroxyoctanoyl-CoA. (S)-3-Hydroxyoctanoyl-CoA <=> trans-Oct-2-enoyl-CoA + H2O (R04746, EC 4.2.1.17). Catalysed by enoyl-CoA hydratase: ECHS1; enoyl-CoA hydratase / 3-hydroxyacyl-CoA dehydrogenase / 3,2-trans-enoyl-CoA isomerase: EHHADH; enoyl-CoA hydratase / long-chain 3-hydroxyacyl-CoA dehydrogenase: HADHA.
(19) (S)-3-Hydroxyoctanoyl-CoA <=> 3-Oxooctanoyl-CoA. (S)-3-Hydroxyoctanoyl-CoA + NAD+ <=> 3-Oxooctanoyl-CoA + NADH + H+ (R04745, EC 1.1.1.211, 1.1.1.35). Catalysed by 3-hydroxyacyl-CoA dehydrogenase: HADH; enoyl-CoA hydratase / 3-hydroxyacyl-CoA dehydrogenase / 3,2-trans-enoyl-CoA isomerase: EHHADH; enoyl-CoA hydratase / long-chain 3-hydroxyacyl-CoA dehydrogenase: HADHA.
(20) 3-Oxooctanoyl-CoA <=> Hexanoyl-CoA + Acetyl-CoA. Hexanoyl-CoA + Acetyl-CoA <=> CoA + 3-Oxooctanoyl-CoA (R04747, EC 2.3.1.16). Catalysed by acetyl-CoA acyltransferase 2: ACAA2; acetyl-CoA acyltransferase: HADHB; acetyl-CoA acyltransferase 1: ACAA1.
(21) Hexanoyl-CoA => trans-Hex-2-enoyl-CoA. Hexanoyl-CoA + FAD <=> trans-Hex-2-enoyl-CoA + FADH2 (R04751, EC 1.3.3.6, 1.3.8.1, 1.3.8.5, 1.3.8.7, 1.3.8.8). Catalysed by acyl-CoA oxidase: ACOX3, ACOX1; butyryl-CoA dehydrogenase: ACADS (104152208); acyl-CoA dehydrogenase: ACADM; long-chain-acyl-CoA dehydrogenase: ACADL; short-chain 2-methylacyl-CoA dehydrogenase: ACADSB (104141311).
(22) trans-Hex-2-enoyl-CoA <=> (S)-Hydroxyhexanoyl-CoA. (S)-Hydroxyhexanoyl-CoA <=> trans-Hex-2-enoyl-CoA + H2O (R04749, EC 4.2.1.17). Catalysed by enoyl-CoA hydratase: ECHS1; enoyl-CoA hydratase / 3-hydroxyacyl-CoA dehydrogenase / 3,2-trans-enoyl-CoA isomerase: EHHADH; enoyl-CoA hydratase / long-chain 3-hydroxyacyl-CoA dehydrogenase: HADHA.
(23) (S)-Hydroxyhexanoyl-CoA <=> 3-Oxohexanoyl-CoA. (S)-Hydroxyhexanoyl-CoA + NAD+ <=> 3-Oxohexanoyl-CoA + NADH + H+ (R04748, EC 1.1.1.211, 1.1.1.35). Catalysed by 3-hydroxyacyl-CoA dehydrogenase: HADH; enoyl-CoA hydratase / 3-hydroxyacyl-CoA dehydrogenase / 3,2-trans-enoyl-CoA isomerase: EHHADH; enoyl-CoA hydratase / long-chain 3-hydroxyacyl-CoA dehydrogenase: HADHA.
(24) 3-Oxohexanoyl-CoA <=> Butanoyl-CoA + Acetyl-CoA. Acetyl-CoA + Butanoyl-CoA <=> CoA + 3-Oxohexanoyl-CoA (R01177, EC 2.3.1.16, 2.3.1.9). Catalysed by acetyl-CoA C-acetyltransferase: ACAT2 (104152814), ACAT1 (104149922); acetyl-CoA acyltransferase 2: ACAA2; acetyl-CoA acyltransferase: HADHB; acetyl-CoA acyltransferase 1: ACAA1.
(25) Butanoyl-CoA => Crotonoyl-CoA. Butanoyl-CoA + FAD <=> FADH2 + Crotonoyl-CoA (R01175, EC 1.3.3.6, 1.3.8.1, 1.3.8.7). Catalysed by acyl-CoA oxidase: ACOX3, ACOX1; butyryl-CoA dehydrogenase: ACADS; acyl-CoA dehydrogenase: ACADM; short-chain 2-methylacyl-CoA dehydrogenase: ACADSB.
(26) Crotonoyl-CoA <=> (S)-3-Hydroxybutanoyl-CoA. (S)-3-Hydroxybutanoyl-CoA <=> Crotonoyl-CoA + H2O (R03026, EC 4.2.1.17). Catalysed by enoyl-CoA hydratase: ECHS1; enoyl-CoA hydratase / 3-hydroxyacyl-CoA dehydrogenase / 3,2-trans-enoyl-CoA isomerase: EHHADH; enoyl-CoA hydratase / long-chain 3-hydroxyacyl-CoA dehydrogenase: HADHA.
(27) (S)-3-Hydroxybutanoyl-CoA <=> Acetoacetyl-CoA. (S)-3-Hydroxybutanoyl-CoA + NAD+ <=> Acetoacetyl-CoA + NADH + H+ (R01975, EC 1.1.1.35). Catalysed by 3-hydroxyacyl-CoA dehydrogenase: HADH; enoyl-CoA hydratase / 3-hydroxyacyl-CoA dehydrogenase / 3,2-trans-enoyl-CoA isomerase: EHHADH.
(28) Acetoacetyl-CoA <=> Acetyl-CoA. 2 Acetyl-CoA <=> CoA + Acetoacetyl-CoA (R00238, EC 2.3.1.16, 2.3.1.9). Catalysed by acetyl-CoA C-acetyltransferase: ACAT2, ACAT1; acetyl-CoA acyltransferase 2: ACAA2; acetyl-CoA acyltransferase: HADHB; acetyl-CoA acyltransferase 1: ACAA1.

Further reactions:
Hexadecanoic acid <=> Palmitoyl-CoA. ATP + Hexadecanoic acid + CoA <=> AMP + Palmitoyl-CoA + Diphosphate (R01280, EC 6.2.1.3). Catalysed by long-chain-fatty-acid---CoA ligase: ACSL1 (104145232), ACSL6 (104146866), ACSL4 (104150938), ACSL5 (104140102), ACSL3 (104144615); long-chain-fatty-acid---CoA ligase: ACSBG1 (104148353), ACSBG2 (104139142).
L-Palmitoylcarnitine => Palmitoyl-CoA. Palmitoyl-CoA + L-Carnitine <=> CoA + L-Palmitoylcarnitine (R01923, EC 2.3.1.21). Catalysed by carnitine O-palmitoyltransferase 1, liver isoform: CPT1A (104139958); carnitine O-palmitoyltransferase 2: 104150563, CPT2 (104149587).
cis,cis-3,6-Dodecadienoyl-CoA <=> trans,cis-Lauro-2,6-dienoyl-CoA (R04756, EC 5.3.3.8). Catalysed by enoyl-CoA hydratase / 3-hydroxyacyl-CoA dehydrogenase / 3,2-trans-enoyl-CoA isomerase: EHHADH; Delta3-Delta2-enoyl-CoA isomerase: ECI1 (104143895); Delta3-Delta2-enoyl-CoA isomerase: ECI2 (104146109).
Primary alcohol <=> Aldehyde. Primary alcohol + NAD+ <=> Aldehyde + NADH + H+ (R00623, EC 1.1.1.1). Catalysed by S-(hydroxymethyl)glutathione dehydrogenase / alcohol dehydrogenase: ADH5 (104153427); alcohol dehydrogenase 1/7: 104153430, 104153431; alcohol dehydrogenase 4: 104153432.
Aldehyde <=> Fatty acid. Aldehyde + NAD+ + H2O <=> Fatty acid + NADH + H+ (R00631, EC 1.2.1.3). Catalysed by aldehyde dehydrogenase (NAD+): ALDH2 (104145658), 104142835; aldehyde dehydrogenase family 9 member A1: ALDH9A1 (104142675); aldehyde dehydrogenase family 7 member A1: ALDH7A1 (104150298).
Fatty acid => omega-Hydroxy fatty acid. Fatty acid + Oxygen + [Reduced NADPH---hemoprotein reductase] <=> omega-Hydroxy fatty acid + [Oxidized NADPH---hemoprotein reductase] + H2O (R01348, EC 1.14.14.80). Catalysed by long-chain fatty acid omega-monooxygenase: 104153468.

Modules complete in this genome:
beta-Oxidation, acyl-CoA synthesis (M00086)
beta-Oxidation (M00087)
